Pentose phosphate pathway in Bacillus andreraoultii KW 12
Subsystem of AGORA2 Bacillus andreraoultii KW 12, a genome-scale metabolic model of Bacillus andreraoultii KW 12, version 2.01. It holds 23 reactions and 18 genes.

1. Deoxyribokinase (DRBK), EC 2.7.1.15
   ATP + 2-deoxy-D-ribose → 2-deoxy-D-ribose 5-phosphate(2-) + ADP + H+  (cytosol)
   Genes: BN1078_RS18845
   Rhea 30874; KEGG R02750; MetaNetX MNXR97781

2. 2-Deoxy-D-ribose-5-phosphate acetaldehyde-lyase (DRPAr), EC 4.1.2.4
   2-deoxy-D-ribose 5-phosphate(2-) ⇌ Acetaldehyde + Glyceraldehyde 3-phosphate  (cytosol)
   Genes: BN1078_RS11710
   MetaNetX MNXR50871

3. Transaldolase (TALA), EC 2.2.1.2
   Glyceraldehyde 3-phosphate + Sedoheptulose 7-phosphate ⇌ D-Erythrose 4-phosphate + D-Fructose 6-phosphate  (cytosol)
   Genes: BN1078_RS08385
   KEGG R01827; MetaNetX MNXR104715

4. Sedoheptulose 1,7-bisphosphate D-glyceraldehyde-3-phosphate-lyase (FBA3), EC 4.1.2.13
   Sedoheptulose 1,7-bisphosphate ⇌ Dihydroxyacetone phosphate + D-Erythrose 4-phosphate  (cytosol)
   Genes: BN1078_RS06765
   MetaNetX MNXR2186

5. Transketolase (TKT2), EC 2.2.1.1
   D-Erythrose 4-phosphate + D-xylulose 5-phosphate(2-) ⇌ D-Fructose 6-phosphate + Glyceraldehyde 3-phosphate  (cytosol)
   Genes: BN1078_RS08390
   KEGG R01830; MetaNetX MNXR104869

6. Transketolase (TKT1), EC 2.2.1.1
   alpha-D-Ribose 5-phosphate + D-xylulose 5-phosphate(2-) ⇌ Glyceraldehyde 3-phosphate + Sedoheptulose 7-phosphate  (cytosol)
   Genes: BN1078_RS08390
   MetaNetX MNXR104868

7. ATPSedoheptulose 7-phosphate 1-phosphotransferase (PFK_3), EC 2.7.1.11
   ATP + Sedoheptulose 7-phosphate → ADP + H+ + Sedoheptulose 1,7-bisphosphate  (cytosol)
   Genes: BN1078_RS10710
   MetaNetX MNXR4174

8. 2-Deoxy-D-Ribose 1-Phosphate 1, 5-Phosphomutase Ec:5.4.2.7 (r0570)
   2-Deoxy-D-ribose 1-phosphate ⇌ 2-deoxy-D-ribose 5-phosphate(2-)  (cytosol)
   Genes: BN1078_RS12475
   MetaNetX MNXR4396

9. beta-D-Glucose-6-phosphateNADP+ 1-oxoreductase (G6PBDH), EC 1.1.1.49
   beta-D-glucose 6-phosphate + NADP+ ⇌ 6-phospho-D-glucono-1,5-lactone + H+ + NADPH  (cytosol)
   Genes: BN1078_RS12335
   MetaNetX MNXR2456

10. 6-Phosphogluconolactonase (PGL), EC 3.1.1.31
   6-phospho-D-glucono-1,5-lactone + H2O → 6-Phospho-D-gluconate + H+  (cytosol)
   Genes: BN1078_RS18345
   Rhea 12559; KEGG R02035; MetaNetX MNXR102539

11. Phosphogluconate Dehydrogenase (GND), EC 1.1.1.351, 1.1.1.44
   6-Phospho-D-gluconate + NADP+ → CO2 + NADPH + D-ribulose 5-phosphate(2-)  (cytosol)
   Genes: BN1078_RS12330 or BN1078_RS17180
   Rhea 10119; KEGG R01528; MetaNetX MNXR100389

12. Ribulose 5-Phosphate 3-Epimerase (RPE), EC 5.1.3.1
   D-ribulose 5-phosphate(2-) ⇌ D-xylulose 5-phosphate(2-)  (cytosol)
   Genes: BN1078_RS16365
   KEGG R01529; MetaNetX MNXR104083

13. D-Xylulose 5-phosphate D-glyceraldehyde-3-phosphate-lyase (XU5PG3PL), EC 4.1.2.22
   phosphate + D-xylulose 5-phosphate(2-) → Acetyl phosphate + Glyceraldehyde 3-phosphate + H2O  (cytosol)
   Genes: BN1078_RS03840
   MetaNetX MNXR79509

14. Ribose-5-Phosphate Isomerase (RPI), EC 5.3.1.6
   alpha-D-Ribose 5-phosphate ⇌ D-ribulose 5-phosphate(2-)  (cytosol)
   Genes: BN1078_RS06830
   MetaNetX MNXR104084

15. phosphogluconate dehydrogenase, NAD-dependent (GND2)
   6-Phospho-D-gluconate + NAD+ → CO2 + NADH + D-ribulose 5-phosphate(2-)  (cytosol)
   Genes: BN1078_RS12330 or BN1078_RS17180
   MetaNetX MNXR22552

16. glucose 6-phosphate dehydrogenase (G6PDH2)
   D-Glucose 6-phosphate + NADP+ → 6-phospho-D-glucono-1,5-lactone + H+ + NADPH  (cytosol)
   Genes: BN1078_RS12335

17. gluconokinase (GNK), EC 2.7.1.12
   ATP + D-gluconate → 6-Phospho-D-gluconate + ADP + H+  (cytosol)
   Genes: BN1078_RS17175
   Rhea 19436; KEGG R01737; MetaNetX MNXR100390

18. Phosphopentomutase (PPM), EC 5.4.2.-, 5.4.2.2, 5.4.2.7
   alpha-D-Ribose 1-phosphate ⇌ alpha-D-Ribose 5-phosphate  (cytosol)
   Genes: BN1078_RS12475
   MetaNetX MNXR103115

19. Phosphoribosylpyrophosphate Synthetase (PRPPS), EC 2.7.6.1
   ATP + alpha-D-Ribose 5-phosphate ⇌ AMP + H+ + 5-Phospho-alpha-D-ribose 1-diphosphate  (cytosol)
   Genes: BN1078_RS00285
   MetaNetX MNXR103215

20. Ribokinase (RBK), EC 2.7.1.15
   ATP + D-ribose → ADP + H+ + alpha-D-Ribose 5-phosphate  (cytosol)
   Genes: BN1078_RS18845
   MetaNetX MNXR103431

21. D-Ribulokinase (RBK_D), EC 2.7.1.47
   ATP + D-ribulose → ADP + H+ + D-ribulose 5-phosphate(2-)  (cytosol)
   Genes: BN1078_RS03855

22. L-ribulokinase (L-ribulose) (RBK_L1), EC 2.7.1.16
   ATP + L-Ribulose → ADP + H+ + L-Ribulose 5-phosphate  (cytosol)
   Genes: BN1078_RS03855
   MetaNetX MNXR5448

23. Xylulokinase (XYLK), EC 2.7.1.17
   ATP + D-xylulose → ADP + H+ + D-xylulose 5-phosphate(2-)  (cytosol)
   Genes: BN1078_RS03790
   KEGG R01639; MetaNetX MNXR105255

Genes: BN1078_RS18845, BN1078_RS11710, BN1078_RS06765, BN1078_RS12335, BN1078_RS12330, BN1078_RS17180, BN1078_RS17175, BN1078_RS10710, BN1078_RS18345, BN1078_RS12475, BN1078_RS00285, BN1078_RS03855, BN1078_RS16365, BN1078_RS06830, BN1078_RS08385, BN1078_RS08390, BN1078_RS03840, BN1078_RS03790